# Calcium signaling pathway - Cyclopterus lumpus (lumpfish)
KEGG pathway clum04020
Organism: Cyclopterus lumpus (lumpfish) (Eukaryotes > Animals > Fishes > other Teleostei)
Derived from the reference map by orthology, which does not show that the pathway is active here.
Class: Environmental Information Processing > Signal transduction

Ca2+ that enters the cell from the outside is a principal source of signal Ca2+. Entry of Ca2+ is driven by the presence of a large electrochemical gradient across the plasma membrane. Cells use this external source of signal Ca2+ by activating various entry channels with widely different properties. The voltage-operated channels (VOCs) are found in excitable cells and generate the rapid Ca2+ fluxes that control fast cellular processes. There are many other Ca2+-entry channels, such as the receptor-operated channels (ROCs), for example the NMDA (N-methyl-D-aspartate) receptors (NMDARs) that respond to glutamate. There also are second-messenger-operated channels (SMOCs) and store-operated channels (SOCs). The other principal source of Ca2+ for signalling is the internal stores that are located primarily in the endoplasmic/sarcoplasmic reticulum (ER/SR), in which inositol-1,4,5-trisphosphate receptors (IP3Rs) or ryanodine receptors (RYRs) regulate the release of Ca2+. The principal activator of these channels is Ca2+ itself and this process of Ca2+-induced Ca2+ release is central to the mechanism of Ca2+ signalling. Various second messengers or modulators also control the release of Ca2+. IP3, which is generated by pathways using different isoforms of phospholipase C (PLCbeta, delta, epsilon, gamma and zeta), regulates the IP3Rs. Cyclic ADP-ribose (cADPR) releases Ca2+ via RYRs. Nicotinic acid adenine dinucleotide phosphate (NAADP) may activate a distinct Ca2+ release mechanism on separate acidic Ca2+ stores. Ca2+ release via the NAADP-sensitive mechanism may also feedback onto either RYRs or IP3Rs. cADPR and NAADP are generated by CD38. This enzyme might be sensitive to the cellular metabolism, as ATP and NADH inhibit it. The influx of Ca2+ from the environment or release from internal stores causes a very rapid and dramatic increase in cytoplasmic calcium concentration, which has been widely exploited for signal transduction. Some proteins, such as troponin C (TnC) involved in muscle contraction, directly bind to and sense Ca2+. However, in other cases Ca2+ is sensed through intermediate calcium sensors such as calmodulin (CALM).

Interactions and regulation (reference wiring, genes placed by orthology):
* Key: -> activation, -| inhibition, => induced expression, =| repressed expression, --- binding, -+- dissociation, ..> indirect effect, -/- lost interaction, ... state change.
* slc8a3 group (slc8a3, slc8a2b, slc8a2a, slc8a4a, slc8a1b, slc8a4b, 117733484 [SLC8A]) is linked to Sodium cation and Calcium cation (relation type not given)
* Calcium cation is linked to plcd3a group (plcd3a, plcd4a, plcd1a, plcd4b, 117747077 [PLCD], 117748676 [PLCD]) and mcu (relation type not given)
* plcd3a group is linked to itpr1b group (itpr1b, itpr2, itpr3, 117731168 [ITPR1]) via D-myo-Inositol 1,4,5-trisphosphate
* plcd3a group is linked to prkcaa group (prkcaa, prkcg, si:ch73-374l24.1, 117734944 [PRKCB], 117749433 [PRKCB]) via Diacylglycerol
* itpr1b group is linked to Calcium cation (relation type not given)
* prkcaa group is linked to Calcium cation (relation type not given)
* chrm3a group (chrm3a, chrm5a, adrb1, adrb2a, adrb3a, drd1a, drd1b, hrh2a, hrh2b, htr4, htr5ab, htr6, htr7c, adora2aa, adora2ab, adora2b, 117749065 [CHRM1], 117727897 [CHRM5], 117743255 [ADRB2], 117734268 [DRD1], 117728723 [HTR4], si:dkey-247m21.3, 117744468 [HTR7]) -> gnas/117731150 [GNAS]
* gnas/117731150 [GNAS] -> adcy2a group (adcy2a, adcy3a, adcy7, adcy8, adcy9a, 117739285 [ADCY2], 117727465 [ADCY3], si:dkey-206f10.1, 117735526 [ADCY9])
* adcy2a group is linked to prkacab group (prkacab, prkacba, prkacaa, prkacbb) via 3',5'-Cyclic AMP
* prkacab group -| pln1 (phosphorylation)
* pln1 -| atp2a1 group (atp2a1, atp2a2b, atp2a3, atp2a1l, 117736481 [ATP2A], si:dkey-28b4.8)
* atp2a1 group is linked to Calcium cation (relation type not given)
* atp2b1a group (atp2b1a, atp2b2, atp2b3b, 117730357 [ATP2B], 117732876 [ATP2B]) is linked to Calcium cation (relation type not given)
* stim1a group (stim1a, stim2b, 117742373 [STIM1], 117739134 [STIM2]) -> orai1b/orai2/117735997 [ORAI1]
* orai1b/orai2/117735997 [ORAI1] is linked to Calcium cation (relation type not given)
* 117741882 [SLN] -| atp2a1 group
* The complex of vdac1 group (vdac1, vdac2, vdac3, 117748799 [VDAC2], zgc:56235) + ppifa/117749151 [PPIF] + slc25a4/slc25a5/si:dkey-251i10.1 is linked to Calcium cation (relation type not given)
* tnnc1b group (tnnc1b, tnnc1a, tnnc2, si:rp71-17i16.4) is linked to Calcium cation (relation type not given)
* cacna1c group (cacna1c, cacna1db, cacna1fa, cacna1fb, 117730481 [CACNA1D], 117730366 [CACNA1S], 117733547 [CACNA1S]) is linked to Calcium cation (relation type not given)
* cacna1c group -> ryr1b group (ryr1b, ryr1a, ryr2b, ryr2a, 117751452 [RYR3])
* ryr1b group is linked to Calcium cation (relation type not given)
* cacna1ab group (cacna1ab, cacna1ba, cacna1bb, cacna1ea, 117734603 [CACNA1A], 117746102 [CACNA1E]) is linked to Calcium cation (relation type not given)
* cacna1g group (cacna1g, cacna1ha, cacna1ia, 117730672 [CACNA1I], 117734810 [CACNA1I]) is linked to Calcium cation (relation type not given)
* grin1b group (grin1b, grin1a, grin2aa, grin2bb, grin2ba, grin2da, grin2db, grin3a, grin3bb, p2rx2, p2rx3a, p2rx5, 117735539 [GRIN2C], 117751615 [GRIN3B], 117738630 [P2RX3], 117741536 [P2RX5], 117736299 [P2RX7]) is linked to Calcium cation (relation type not given)
* phkg2 group (phkg2, phka1a, phkb, phka2, 117741971 [PHKG]) --- calml4a group (calml4a, calm1b, calm3a, calm2a, calm1a, 117730495 [CALM])
* calml4a group -> mylk4b group (mylk4b, mylk5, mylk4a, mylkb, 117748708 [MYLK]); pde1cb group (pde1cb, pde1a, 117730946 [PDE1], 117739009 [PDE1]); adcy3a group (adcy3a, adcy8, 117727465 [ADCY3], si:dkey-206f10.1)
* calml4a group is linked to Calcium cation (relation type not given)
* calml4a group --- nos1
* ppp3cca group (ppp3cca, ppp3cb, ppp3ccb, ppp3ca, ppp3r1b, 117747723 [PPP3C], 117744259 [PPP3R]) --- calml4a group
* ppp3cca group -> nfatc1 group (nfatc1, nfatc2a, nfatc3a, nfatc4, 117728254 [NFATC1], 117731309 [NFATC2], 117732055 [NFATC3]); tfeb (dephosphorylation)
* camk1da group (camk1da, camk1a, camk1b, camk1db, camk1gb, camk2d2, camk2b1, camk2b2, camk2a, camk2g2, camk2d1, 117730888 [CAMK1], 117748632 [CAMK2], si:ch73-60h1.1) --- calml4a group
* egf group (egf, tgfa, pdgfab, pdgfc, pdgfd, fgf1a, fgf2, fgf6b, fgf4, fgf3, fgf22, fgf8b, fgf5, fgf17, fgf24, fgf18a, fgf16, fgf20b, fgf8a, fgf7, fgf9, fgf19, fgf21, fgf23, vegfab, vegfba, vegfaa, vegfd, vegfc, ngfb, ngfa, hgfa, hgfb, mst1, gdnfa, 117742265 [FGF1], 117732547 [FGF], 117735291 [FGF], 117735964 [FGF], 117732755 [FGF23], 117742580 [VEGFC_D], 117736643 [GDNF]) -> egfra group (egfra, erbb2, erbb3a, erbb3b, pdgfra, pdgfrb, fgfr1b, fgfr2, fgfr3, fgfr4, kdrl, flt1, flt4, kdr, ntrk1, ntrk2a, ntrk2b, ntrk3b, met, mst1rb, ret, 117749501 [EGFR], 117740443 [ERBB4], 117750877 [ERBB4], 117742953 [PDGFRB], 117732328 [NTRK3], 117731243 [MST1R])
* egfra group -> plcg1/plcg2/117729444 [PLCG1]
* plcg1/plcg2/117729444 [PLCG1] is linked to itpr1b group via D-myo-Inositol 1,4,5-trisphosphate
* plcg1/plcg2/117729444 [PLCG1] is linked to prkcaa group via Diacylglycerol
* f2r group (f2r, chrm2a, chrm3a, adra1aa, adra1ab, adra1d, hrh1, htr2b, htr2cl1, htr2aa, agtr1b, cckbrb, cxcr4b, ednraa, ntsr1, tacr1a, tacr1b, tacr2, tacr3l, tacr3a, avpr1aa, oxtrb, oxtra, lhcgr, ptger1c, ptger1a, ptger3, ptgfr, tbxa2r, ptafr, trhra, trhr2, ltb4r2b, cysltr1, grm1a, grm1b, grm5b, grm5a, 117740967 [F2R], 117725177 [BDKRB2], 117725178 [BDKRB2], 117751596 [BDKRB2], 117749065 [CHRM1], 117732396 [CHRM2], 117732966 [HTR2], 117751390 [GRPR], 117745383 [CCKAR], 117746112 [CXCR4], 117748091 [EDNRA], 117726133 [AVPR1A], 117734778 [PTGER1], 117733669 [TRHR], 117748078 [CYSLTR1]) -> gna11b group (gna11b, 117729273 [GNAQ], 117736126 [GNAQ], 117740833 [GNAQ], 117736552 [GNA14], 117729677 [GNA15])
* gna11b group -> plcb2 group (plcb2, plcb3, 117727266 [PLCB], 117727721 [PLCB], 117743988 [PLCB])
* plcb2 group is linked to itpr1b group via D-myo-Inositol 1,4,5-trisphosphate
* plcb2 group is linked to prkcaa group via Diacylglycerol
* plce1 is linked to itpr1b group via D-myo-Inositol 1,4,5-trisphosphate
* plce1 is linked to prkcaa group via Diacylglycerol
* plce1 is linked to 3',5'-Cyclic AMP (relation type not given)
* 117732410 [PLCZ] is linked to itpr1b group via D-myo-Inositol 1,4,5-trisphosphate
* 117732410 [PLCZ] is linked to prkcaa group via Diacylglycerol
* casq1a group (casq1a, casq1b, casq2, 117743218 [CASQ2]) --- the complex of unm_hu7910 + ryr1b group
* ptk2bb/117743579 [PTK2B] is linked to Calcium cation (relation type not given)
* 1-Phosphatidyl-1D-myo-inositol 3,5-bisphosphate is linked to tpcn1/tpcn2 and mcoln1a group (mcoln1a, mcoln1b, mcoln2, mcoln3b) (relation type not given)
* mcoln1a group is linked to Calcium cation (relation type not given)
* tpcn1/tpcn2 is linked to Calcium cation (relation type not given)
* itpkb group (itpkb, itpkcb, itpkca, itpka) is linked to Calcium cation (relation type not given)

Genes:
* unm_hu7910 (117749504): aspartate beta-hydroxylase [K00476; EC 1.14.11.16]
* 117741971: phosphorylase b kinase gamma catalytic chain, skeletal muscle/heart isoform-like [K00871; EC 2.7.11.19]
* phkg2 (117748717): phosphorylase b kinase gamma catalytic chain, liver/testis isoform [K00871; EC 2.7.11.19]
* mylk4b (117729861): myosin light chain kinase 2, skeletal/cardiac muscle [K00907; EC 2.7.11.18]
* mylk5 (117734712): myosin light chain kinase, smooth muscle isoform X1 [K00907; EC 2.7.11.18]
* mylk4a (117747113): myosin light chain kinase 2, skeletal/cardiac muscle [K00907; EC 2.7.11.18]
* 117748708: myosin light chain kinase, smooth muscle-like isoform X1 [K00907; EC 2.7.11.18]
* mylkb (117750057): myosin light chain kinase, smooth muscle [K00907; EC 2.7.11.18]
* itpkb (117727496): inositol-trisphosphate 3-kinase B isoform X1 [K00911; EC 2.7.1.127]
* itpkcb (117741358): inositol-trisphosphate 3-kinase Cb isoform X1 [K00911; EC 2.7.1.127]
* itpkca (117743027): inositol-trisphosphate 3-kinase C [K00911; EC 2.7.1.127]
* itpka (117751154): inositol-trisphosphate 3-kinase A [K00911; EC 2.7.1.127]
* 117729444: 1-phosphatidylinositol 4,5-bisphosphate phosphodiesterase gamma-1-like [K01116; EC 3.1.4.11]
* plcg1 (117733717): 1-phosphatidylinositol 4,5-bisphosphate phosphodiesterase gamma-1 [K01116; EC 3.1.4.11]
* calml4a (117726294): calmodulin-like protein 4a [K02183]
* calm1b (117727166): calmodulin-1b [K02183]
* 117730495: LOW QUALITY PROTEIN: calglandulin-like [K02183]
* calm3a (117741237): calmodulin 3a (phosphorylase kinase, delta) isoform X1 [K02183]
* calm2a (117743966): calmodulin 2a (phosphorylase kinase, delta) [K02183]
* calm1a (117751249): calmodulin-1a isoform X1 [K02183]
* ngfb (117731293): nerve growth factor [K02582]
* ngfa (117733451): neurotrophin-7 [K02582]
* prkcaa (117733655): protein kinase C, alpha, a [K02677; EC 2.7.11.13]
* si:ch73-374l24.1 (117735288): protein kinase C alpha type isoform X1 [K02677; EC 2.7.11.13]
* ntrk1 (117728257): high affinity nerve growth factor receptor [K03176; EC 2.7.10.1]
* f2r (117736974): coagulation factor II (thrombin) receptor [K03914]
* 117740967: coagulation factor II (thrombin) receptor [K03914]
* 117725177: B2 bradykinin receptor-like [K03916]
* 117725178: B2 bradykinin receptor-like [K03916]
* 117751596: B2 bradykinin receptor-like [K03916]
* 117749065: muscarinic acetylcholine receptor M1 [K04129]
* chrm2a (117726256): muscarinic acetylcholine receptor M2 [K04130]
* 117732396: muscarinic acetylcholine receptor M2 [K04130]
* chrm3a (117744156): muscarinic acetylcholine receptor M3 [K04131]
* chrm5a (117725174): muscarinic acetylcholine receptor M5 [K04133]
* 117727897: muscarinic acetylcholine receptor M5 [K04133]
* adra1aa (117736545): adrenergic receptor alpha-1A [K04135]
* adra1ab (117740585): adrenergic receptor alpha-1A [K04135]
* adra1d (117736739): adrenergic receptor alpha-1D [K04137]
* adrb1 (117748874): adrenergic receptor beta-1 [K04141]
* adrb2a (117738030): adrenergic receptor beta-2 [K04142]
* 117743255: adrenergic receptor beta-2 [K04142]
* adrb3a (117736188): adrenergic receptor beta-3 [K04143]
* 117734268: dopamine receptor D1 [K04144]
* drd1a (117737585): dopamine receptor D1 [K04144]
* drd1b (117742897): dopamine receptor D1 [K04144]
* hrh1 (117730744): histamine receptor H1 [K04149]
* hrh2a (117737994): histamine receptor H2 [K04150]
* hrh2b (117742915): histamine receptor H2 [K04150]
* htr2b (117729313): 5-hydroxytryptamine receptor 2 [K04157]
* 117732966: 5-hydroxytryptamine receptor 2 [K04157]
* htr2cl1 (117748114): 5-hydroxytryptamine receptor 2 [K04157]
* htr2aa (117750613): 5-hydroxytryptamine receptor 2 [K04157]
* 117728723: 5-hydroxytryptamine receptor 4 [K04160]
* htr4 (117737551): 5-hydroxytryptamine receptor 4 [K04160]
* si:dkey-247m21.3 (117740558): 5-hydroxytryptamine receptor 4 [K04160]
* htr5ab (117749783): 5-hydroxytryptamine receptor 5 [K04161]
* htr6 (117734087): 5-hydroxytryptamine receptor 6 [K04162]
* htr7c (117736557): 5-hydroxytryptamine receptor 7 [K04163]
* 117744468: 5-hydroxytryptamine receptor 7 [K04163]
* agtr1b (117749684): type-1A angiotensin II receptor [K04166]
* 117751390: gastrin-releasing peptide receptor-like [K04169]
* 117746112: C-X-C chemokine receptor type 4 [K04189]
* cxcr4b (117750826): C-X-C chemokine receptor type 4 [K04189]
* 117745383: cholecystokinin receptor-like [K04194]
* cckbrb (117750506): cholecystokinin receptor [K04194]
* ednraa (117738548): endothelin receptor type A [K04197]
* 117748091: endothelin receptor type A [K04197]
* ntsr1 (117733822): neurotensin receptor 1 [K04211]
* tacr1a (117736459): tachykinin receptor 1 [K04222]
* tacr1b (117740685): tachykinin receptor 1 [K04222]
* tacr2 (117726982): tachykinin receptor 2 [K04223]
* tacr3l (117734173): tachykinin receptor 3 [K04224]
* tacr3a (117735547): tachykinin receptor 3 [K04224]
* 117726133: arginine vasopressin receptor 1A [K04226]
* avpr1aa (117732286): arginine vasopressin receptor 1A [K04226]
* oxtrb (117730493): oxytocin receptor [K04229]
* oxtra (117730829): oxytocin receptor [K04229]
* lhcgr (117743963): lutropin-choriogonadotropic hormone receptor [K04248]
* 117734778: prostaglandin E receptor 1 [K04258]
* ptger1c (117734807): prostaglandin E receptor 1 [K04258]
* ptger1a (117735686): prostaglandin E receptor 1 [K04258]
* ptger3 (117729911): prostaglandin E receptor 3 [K04260]
* ptgfr (117729408): prostaglandin F receptor [K04262]
* tbxa2r (117729595): thromboxane A2 receptor [K04264]
* adora2aa (117736861): adenosine receptor A2a [K04266]
* adora2ab (117740548): adenosine receptor A2a [K04266]
* adora2b (117742403): adenosine receptor A2b [K04267]
* ptafr (117725257): platelet-activating factor receptor [K04279]
* trhra (117728099): thyrotropin-releasing hormone receptor [K04282]
* trhr2 (117732322): thyrotropin-releasing hormone receptor [K04282]
* 117733669: thyrotropin-releasing hormone receptor [K04282]
* ltb4r2b (117745926): leukotriene B4 receptor 2 [K04297]
* cysltr1 (117737481): cysteinyl leukotriene receptor 1 [K04322]
* 117748078: cysteinyl leukotriene receptor 1 [K04322]
* cacna1ab (117729425): LOW QUALITY PROTEIN: calcium channel, voltage-dependent, P/Q type, alpha 1A subunit, b [K04344]
* 117734603: voltage-dependent calcium channel P/Q type alpha-1A [K04344]
* prkacab (117729101): cAMP-dependent protein kinase catalytic subunit alpha [K04345; EC 2.7.11.11]
* prkacba (117729746): protein kinase, cAMP-dependent, catalytic, beta a isoform X1 [K04345; EC 2.7.11.11]
* prkacaa (117734821): protein kinase, cAMP-dependent, catalytic, alpha, genome duplicate a [K04345; EC 2.7.11.11]
* prkacbb (117746316): protein kinase, cAMP-dependent, catalytic, beta b isoform X1 [K04345; EC 2.7.11.11]
* ppp3cca (117735938): protein phosphatase 3, catalytic subunit, gamma isozyme, a isoform X1 [K04348; EC 3.1.3.16]
* ppp3cb (117737855): serine/threonine-protein phosphatase 2B catalytic subunit beta isoform isoform X1 [K04348; EC 3.1.3.16]
* ppp3ccb (117740567): protein phosphatase 3, catalytic subunit, gamma isozyme, b [K04348; EC 3.1.3.16]
* ppp3ca (117742640): serine/threonine-protein phosphatase 2B catalytic subunit alpha isoform isoform X1 [K04348; EC 3.1.3.16]
* 117747723: serine/threonine-protein phosphatase 2B catalytic subunit alpha isoform [K04348; EC 3.1.3.16]
* egf (117737231): pro-epidermal growth factor [K04357]
* fgf6b (117726155): fibroblast growth factor 6b [K04358]
* fgf4 (117727239): fibroblast growth factor 4 [K04358]
* fgf3 (117728595): fibroblast growth factor 3 [K04358]
* fgf22 (117729903): fibroblast growth factor 22 [K04358]
* fgf8b (117731446): fibroblast growth factor 8b [K04358]
* 117732547: fibroblast growth factor [K04358]
* 117735291: fibroblast growth factor [K04358]
* fgf5 (117735798): fibroblast growth factor 5 [K04358]
* 117735964: fibroblast growth factor [K04358]
* fgf17 (117736317): fibroblast growth factor 17 isoform X1 [K04358]
* fgf24 (117737240): fibroblast growth factor 24 [K04358]
* fgf18a (117737530): fibroblast growth factor 18a [K04358]
* fgf16 (117737659): fibroblast growth factor 16 [K04358]
* fgf20b (117737673): fibroblast growth factor 20b [K04358]
* fgf8a (117744109): fibroblast growth factor 8 [K04358]
* fgf7 (117750585): fibroblast growth factor 7 [K04358]
* fgf9 (117750870): fibroblast growth factor 4A [K04358]
* pdgfab (117735148): platelet-derived growth factor alpha polypeptide b isoform X1 [K04359]
* ntrk2a (117736319): neurotrophic tyrosine kinase, receptor, type 2a [K04360; EC 2.7.10.1]
* ntrk2b (117740508): neurotrophic tyrosine kinase, receptor, type 2b [K04360; EC 2.7.10.1]
* egfra (117746810): epidermal growth factor receptor [K04361; EC 2.7.10.1]
* 117749501: melanoma receptor tyrosine-protein kinase-like isoform X1 [K04361; EC 2.7.10.1]
* fgfr1b (117740043): fibroblast growth factor receptor 1b [K04362; EC 2.7.10.1]
* pdgfra (117730130): platelet-derived growth factor receptor alpha [K04363; EC 2.7.10.1]
* 117728254: nuclear factor of activated T-cells, cytoplasmic 1-like [K04446]
* nfatc1 (117739288): nuclear factor of activated T-cells, cytoplasmic 1 isoform X1 [K04446]
* camk2d2 (117731103): calcium/calmodulin-dependent protein kinase type II delta 2 chain isoform X1 [K04515; EC 2.7.11.17]
* camk2b1 (117736189): calcium/calmodulin-dependent protein kinase (CaM kinase) II beta 1 isoform X1 [K04515; EC 2.7.11.17]
* camk2b2 (117740184): calcium/calmodulin-dependent protein kinase type II subunit beta [K04515; EC 2.7.11.17]
* camk2a (117742710): calcium/calmodulin-dependent protein kinase type II subunit alpha isoform X1 [K04515; EC 2.7.11.17]
* camk2g2 (117743645): calcium/calmodulin-dependent protein kinase type II subunit gamma isoform X1 [K04515; EC 2.7.11.17]
* camk2d1 (117747815): calcium/calmodulin-dependent protein kinase type II delta 1 chain isoform X1 [K04515; EC 2.7.11.17]
* 117748632: calcium/calmodulin-dependent protein kinase type II subunit gamma-like isoform X1 [K04515; EC 2.7.11.17]
* grm1a (117727397): metabotropic glutamate receptor 1 [K04603]
* grm1b (117751091): LOW QUALITY PROTEIN: metabotropic glutamate receptor 1b [K04603]
* grm5b (117741347): metabotropic glutamate receptor 5 [K04604]
* grm5a (117742654): metabotropic glutamate receptor 5 [K04604]
* 117731150: guanine nucleotide-binding protein G(s) subunit alpha [K04632]
* gnas (117733591): guanine nucleotide-binding protein G(s) subunit alpha [K04632]
* 117729273: guanine nucleotide-binding protein G(q) subunit alpha-like isoform X1 [K04634]
* 117736126: guanine nucleotide-binding protein G(q) subunit alpha [K04634]
* 117740833: guanine nucleotide-binding protein G(q) subunit alpha-like isoform X1 [K04634]
* gna11b (117751460): guanine nucleotide-binding protein subunit alpha-11 [K04635]
* 117736552: guanine nucleotide-binding protein subunit alpha-14 [K04636]
* 117729677: guanine nucleotide-binding protein subunit alpha-15 [K04637]
* cacna1ba (117736063): calcium channel, voltage-dependent, N type, alpha 1B subunit, a [K04849]
* cacna1bb (117740242): LOW QUALITY PROTEIN: voltage-dependent N-type calcium channel subunit alpha-1B [K04849]
* cacna1c (117726173): voltage-dependent L-type calcium channel subunit alpha-1C [K04850]
* 117730481: voltage-dependent calcium channel L type alpha-1D [K04851]
* cacna1db (117733217): voltage-dependent L-type calcium channel subunit alpha-1D [K04851]
* cacna1ea (117729286): voltage-dependent calcium channel R type alpha-1E [K04852]
* 117746102: voltage-dependent calcium channel R type alpha-1E [K04852]
* cacna1fa (117733899): voltage-dependent L-type calcium channel subunit alpha-1D [K04853]
* cacna1fb (117734083): calcium channel, voltage-dependent, L type, alpha 1F subunit [K04853]
* cacna1g (117748530): LOW QUALITY PROTEIN: voltage-dependent T-type calcium channel subunit alpha-1G [K04854]
* cacna1ha (117735244): LOW QUALITY PROTEIN: voltage-dependent T-type calcium channel subunit alpha-1H [K04855]
* 117730672: voltage-dependent calcium channel T type alpha-1I [K04856]
* cacna1ia (117734581): voltage-dependent T-type calcium channel subunit alpha-1I [K04856]
* 117734810: voltage-dependent calcium channel T type alpha-1I [K04856]
* 117730366: voltage-dependent calcium channel L type alpha-1S [K04857]
* 117733547: voltage-dependent calcium channel L type alpha-1S [K04857]
* itpr1b (117730310): inositol 1,4,5-trisphosphate receptor type 1 isoform X1 [K04958]
* 117731168: inositol 1,4,5-trisphosphate receptor type 1-like isoform X1 [K04958]
* itpr2 (117732901): inositol 1,4,5-trisphosphate receptor type 2 [K04959]
* itpr3 (117733021): inositol 1,4,5-trisphosphate receptor type 3 isoform X1 [K04960]
* ryr1b (117741370): ryanodine receptor 1b [K04961]
* ryr1a (117742824): ryanodine receptor 1 [K04961]
* ryr2b (117744291): ryanodine receptor 2 [K04962]
* ryr2a (117749212): ryanodine receptor 2 [K04962]
* 117751452: ryanodine receptor 3 [K04963]
* mcoln1a (117734471): mucolipin 1 [K04992]
* mcoln1b (117735506): mucolipin 1 [K04992]
* mcoln2 (117729289): mucolipin 2 [K04993]
* mcoln3b (117729336): mucolipin 3 [K04994]
* erbb2 (117749018): receptor tyrosine-protein kinase erbB-2 isoform X1 [K05083; EC 2.7.10.1]
* erbb3a (117730622): receptor tyrosine-protein kinase erbB-3a [K05084; EC 2.7.10.1]
* erbb3b (117733406): receptor tyrosine-protein kinase erbB-3b [K05084; EC 2.7.10.1]
* 117740443: receptor tyrosine-protein kinase erbB-4-like [K05085; EC 2.7.10.1]
* 117750877: receptor tyrosine-protein kinase erbB-4-like [K05085; EC 2.7.10.1]
* pdgfrb (117737933): platelet-derived growth factor receptor beta [K05089; EC 2.7.10.1]
* 117742953: platelet-derived growth factor receptor beta-like isoform X1 [K05089; EC 2.7.10.1]
* fgfr2 (117744023): fibroblast growth factor receptor 2 isoform X1 [K05093; EC 2.7.10.1]
* fgfr3 (117751575): fibroblast growth factor receptor 3 isoform X1 [K05094; EC 2.7.10.1]
* fgfr4 (117742456): fibroblast growth factor receptor 4 [K05095; EC 2.7.10.1]
* kdrl (117737823): LOW QUALITY PROTEIN: vascular endothelial growth factor receptor kdr-like [K05096; EC 2.7.10.1]
* flt1 (117749693): vascular endothelial growth factor receptor 1 [K05096; EC 2.7.10.1]
* flt4 (117737924): vascular endothelial growth factor receptor 3 [K05097; EC 2.7.10.1]
* kdr (117730099): vascular endothelial growth factor receptor 2 isoform X1 [K05098; EC 2.7.10.1]
* met (117732749): hepatocyte growth factor receptor [K05099; EC 2.7.10.1]
* mst1rb (117730944): macrophage-stimulating protein receptor [K05100; EC 2.7.10.1]
* 117731243: macrophage-stimulating protein receptor-like isoform X1 [K05100; EC 2.7.10.1]
* ntrk3b (117726317): NT-3 growth factor receptor isoform X1 [K05101; EC 2.7.10.1]
* 117732328: NT-3 growth factor receptor-like [K05101; EC 2.7.10.1]
* ret (117744147): proto-oncogene tyrosine-protein kinase receptor Ret [K05126; EC 2.7.10.1]
* grin1b (117736913): glutamate receptor ionotropic, NMDA 1 [K05208]
* grin1a (117740394): glutamate receptor ionotropic, NMDA 1 [K05208]
* grin2aa (117734983): glutamate receptor ionotropic, NMDA 2A [K05209]
* grin2bb (117732215): glutamate receptor ionotropic, NMDA 2B [K05210]
* grin2ba (117735022): glutamate receptor ionotropic, NMDA 2B [K05210]
* 117735539: LOW QUALITY PROTEIN: glutamate receptor ionotropic, NMDA 2C-like [K05211]
* grin2da (117739215): glutamate receptor ionotropic, NMDA 2D [K05212]
* grin2db (117745807): glutamate receptor ionotropic, NMDA 2D [K05212]
* grin3a (117740732): glutamate receptor ionotropic, NMDA 3A [K05213]
* grin3bb (117729671): glutamate receptor ionotropic, NMDA 3B [K05214]
* 117751615: glutamate receptor ionotropic, NMDA 3B [K05214]
* p2rx2 (117736581): P2X purinoceptor 2 [K05216]
* p2rx3a (117737692): P2X purinoceptor 3 [K05217]
* 117738630: P2X purinoceptor 3 [K05217]
* 117741536: P2X purinoceptor 5 [K05219]
* p2rx5 (117743213): P2X purinoceptor 5 [K05219]
* 117736299: P2X purinoceptor 7 [K05220]
* vegfab (117727064): vascular endothelial growth factor Ab isoform X1 [K05448]
* vegfba (117737649): vascular endothelial growth factor A [K05448]
* vegfaa (117745269): vascular endothelial growth factor A-A isoform X1 [K05448]
* vegfd (117728235): vascular endothelial growth factor D [K05449]
* vegfc (117734977): LOW QUALITY PROTEIN: vascular endothelial growth factor C [K05449]
* 117742580: vascular endothelial growth factor C/D [K05449]
* pdgfc (117737233): platelet-derived growth factor C [K05450]
* pdgfd (117741616): platelet-derived growth factor D [K05450]
* 117736643: glial cell derived neurotrophic factor [K05452]
* gdnfa (117740707): glial cell line-derived neurotrophic factor [K05452]
* hgfa (117726245): hepatocyte growth factor a [K05460]
* hgfb (117732827): hepatocyte growth factor [K05460]
* slc8a3 (117725279): sodium/calcium exchanger 3 isoform X1 [K05849]
* slc8a2b (117728285): sodium/calcium exchanger 2b isoform X1 [K05849]
* 117733484: sodium/calcium exchanger 1-like isoform X1 [K05849]
* slc8a2a (117742536): sodium/calcium exchanger 2a isoform X1 [K05849]
* slc8a4a (117742624): solute carrier family 8 member 4a isoform X1 [K05849]
* slc8a1b (117743753): sodium/calcium exchanger 1b isoform X1 [K05849]
* slc8a4b (117747996): solute carrier family 8 member 4b [K05849]
* atp2b1a (117725892): P-type Ca2+ transporter type 2B [K05850; EC 7.2.2.10]
* 117730357: P-type Ca2+ transporter type 2B [K05850; EC 7.2.2.10]
* atp2b2 (117730699): P-type Ca2+ transporter type 2B [K05850; EC 7.2.2.10]
* 117732876: P-type Ca2+ transporter type 2B [K05850; EC 7.2.2.10]
* atp2b3b (117733360): P-type Ca2+ transporter type 2B [K05850; EC 7.2.2.10]
* pln1 (117743017): cardiac phospholamban [K05852]
* atp2a1 (117734549): P-type Ca2+ transporter type 2A [K05853; EC 7.2.2.10]
* 117736481: P-type Ca2+ transporter type 2A [K05853; EC 7.2.2.10]
* si:dkey-28b4.8 (117738167): P-type Ca2+ transporter type 2A [K05853; EC 7.2.2.10]
* atp2a2b (117740166): P-type Ca2+ transporter type 2A [K05853; EC 7.2.2.10]
* atp2a3 (117742398): P-type Ca2+ transporter type 2A [K05853; EC 7.2.2.10]
* atp2a1l (117749021): P-type Ca2+ transporter type 2A [K05853; EC 7.2.2.10]
* plcd3a (117735628): 1-phosphatidylinositol 4,5-bisphosphate phosphodiesterase delta-3-A [K05857; EC 3.1.4.11]
* plcd4a (117740557): 1-phosphatidylinositol 4,5-bisphosphate phosphodiesterase delta-4 [K05857; EC 3.1.4.11]
* 117747077: 1-phosphatidylinositol 4,5-bisphosphate phosphodiesterase delta-1-like isoform X1 [K05857; EC 3.1.4.11]
* 117748676: 1-phosphatidylinositol 4,5-bisphosphate phosphodiesterase delta-3-A-like [K05857; EC 3.1.4.11]
* plcd1a (117749665): 1-phosphatidylinositol 4,5-bisphosphate phosphodiesterase delta-1a isoform X1 [K05857; EC 3.1.4.11]
* plcd4b (117750156): 1-phosphatidylinositol 4,5-bisphosphate phosphodiesterase delta-4 isoform X1 [K05857; EC 3.1.4.11]
* plcb2 (117725449): 1-phosphatidylinositol 4,5-bisphosphate phosphodiesterase beta-2 [K05858; EC 3.1.4.11]
* 117727266: 1-phosphatidylinositol 4,5-bisphosphate phosphodiesterase beta-4-like isoform X1 [K05858; EC 3.1.4.11]
* 117727721: 1-phosphatidylinositol 4,5-bisphosphate phosphodiesterase beta-1-like [K05858; EC 3.1.4.11]
* 117743988: 1-phosphatidylinositol 4,5-bisphosphate phosphodiesterase beta-1 [K05858; EC 3.1.4.11]
* plcb3 (117748011): 1-phosphatidylinositol 4,5-bisphosphate phosphodiesterase beta-3 [K05858; EC 3.1.4.11]
* plcg2 (117731905): 1-phosphatidylinositol 4,5-bisphosphate phosphodiesterase gamma-2 [K05859; EC 3.1.4.11]
* plce1 (117749046): 1-phosphatidylinositol 4,5-bisphosphate phosphodiesterase epsilon-1 [K05860; EC 3.1.4.11]
* 117732410: LOW QUALITY PROTEIN: 1-phosphatidylinositol 4,5-bisphosphate phosphodiesterase zeta-1-like [K05861; EC 3.1.4.11]
* vdac1 (117743293): voltage-dependent anion-selective channel protein 1 [K05862]
* slc25a4 (117733756): ADP/ATP translocase 1 [K05863]
* slc25a5 (117737450): ADP/ATP translocase 2 [K05863]
* si:dkey-251i10.1 (117742455): ADP/ATP translocase 2 [K05863]
* tnnc1b (117733483): troponin C type 1b (slow) [K05865]
* tnnc1a (117734000): troponin C type 1a (slow) [K05865]
* si:ch73-60h1.1 (117729794): calcium/calmodulin-dependent protein kinase type IV [K05869; EC 2.7.11.17]
* ptk2bb (117727328): protein tyrosine kinase 2 beta, b isoform X1 [K05871; EC 2.7.10.2]
* 117743579: protein-tyrosine kinase 2-beta-like isoform X1 [K05871; EC 2.7.10.2]
* ppp3r1b (117733200): calcineurin subunit B type 1b [K06268]
* 117744259: calcineurin subunit B type 1-like [K06268]
* phka1a (117748046): phosphorylase b kinase regulatory subunit alpha, skeletal muscle isoform [K07190]
* phkb (117749856): phosphorylase b kinase regulatory subunit beta isoform X1 [K07190]
* phka2 (117750350): phosphorylase b kinase regulatory subunit alpha, liver isoform isoform X1 [K07190]
* 117739285: adenylate cyclase 2 [K08042; EC 4.6.1.1]
* adcy2a (117745342): adenylate cyclase 2 [K08042; EC 4.6.1.1]
* 117727465: adenylate cyclase 3 [K08043; EC 4.6.1.1]
* adcy3a (117728051): adenylate cyclase 3 [K08043; EC 4.6.1.1]
* adcy7 (117726078): adenylate cyclase 7 [K08047; EC 4.6.1.1]
* si:dkey-206f10.1 (117727096): adenylate cyclase 8 [K08048; EC 4.6.1.1]
* adcy8 (117746031): adenylate cyclase 8 [K08048; EC 4.6.1.1]
* 117735526: adenylate cyclase 9 [K08049; EC 4.6.1.1]
* adcy9a (117737161): adenylate cyclase 9 [K08049; EC 4.6.1.1]
* tgfa (117730534): LOW QUALITY PROTEIN: protransforming growth factor alpha [K08774]
* camk1da (117726378): calcium/calmodulin-dependent protein kinase type 1D [K08794; EC 2.7.11.17]
* camk1a (117730526): calcium/calmodulin-dependent protein kinase type 1 [K08794; EC 2.7.11.17]
* camk1b (117730720): calcium/calmodulin-dependent protein kinase type 1 isoform X1 [K08794; EC 2.7.11.17]
* 117730888: calcium/calmodulin-dependent protein kinase type 1D-like [K08794; EC 2.7.11.17]
* camk1db (117732170): calcium/calmodulin-dependent protein kinase I [K08794; EC 2.7.11.17]
* camk1gb (117733116): calcium/calmodulin-dependent protein kinase IGb [K08794; EC 2.7.11.17]
* ppifa (117743984): peptidyl-prolyl isomerase F (cyclophilin D) [K09565; EC 5.2.1.8]
* 117749151: peptidyl-prolyl isomerase F (cyclophilin D) [K09565; EC 5.2.1.8]
* tnnc2 (117733270): troponin C, skeletal muscle [K12042]
* si:rp71-17i16.4 (117733651): troponin C, skeletal muscle [K12042]
* nos1 (117736441): nitric-oxide synthase, brain [K13240; EC 1.14.13.39]
* 117730946: calcium/calmodulin-dependent 3',5'-cyclic nucleotide phosphodiesterase [K13755; EC 3.1.4.17]
* 117739009: calcium/calmodulin-dependent 3',5'-cyclic nucleotide phosphodiesterase [K13755; EC 3.1.4.17]
* pde1cb (117746335): calcium/calmodulin-dependent 3',5'-cyclic nucleotide phosphodiesterase [K13755; EC 3.1.4.17]
* pde1a (117750213): calcium/calmodulin-dependent 3',5'-cyclic nucleotide phosphodiesterase [K13755; EC 3.1.4.17]
* tpcn2 (117726384): two pore calcium channel protein 2 [K14077]
* vdac2 (117744212): voltage-dependent anion-selective channel protein 2 [K15040]
* 117748799: voltage-dependent anion channel protein 2 [K15040]
* vdac3 (117736822): voltage-dependent anion-selective channel protein 3 isoform X1 [K15041]
* zgc:56235 (117740369): voltage-dependent anion-selective channel protein 2 [K15041]
* tfeb (117730317): transcription factor EB isoform X1 [K15590]
* 117735997: calcium release-activated calcium channel protein 1 [K16056]
* orai1b (117740203): calcium release-activated calcium channel protein 1 [K16056]
* orai2 (117742985): calcium release-activated calcium channel protein 2 [K16057]
* stim1a (117741694): stromal interaction molecule 1a isoform X1 [K16059]
* 117742373: stromal interaction molecule 1-like [K16059]
* tpcn1 (117736212): two pore calcium channel protein 1 [K16896]
* 117731309: nuclear factor of activated T-cells, cytoplasmic 2 [K17332]
* nfatc2a (117733100): nuclear factor of activated T-cells, cytoplasmic 2 isoform X1 [K17332]
* 117732055: nuclear factor of activated T-cells, cytoplasmic 3-like [K17333]
* nfatc3a (117748329): nuclear factor of activated T-cells, cytoplasmic 3 isoform X1 [K17333]
* nfatc4 (117746601): nuclear factor of activated T-cells, cytoplasmic 4 [K17334]
* 117739134: stromal interaction molecule 2-like [K18196]
* stim2b (117747848): stromal interaction molecule 2 isoform X1 [K18196]
* fgf1a (117737310): putative fibroblast growth factor 1 [K18496]
* 117742265: fibroblast growth factor 1 [K18496]
* fgf2 (117737301): fibroblast growth factor 2 [K18497]
* 117734944: protein kinase C beta type isoform X1 [K19662; EC 2.7.11.13]
* 117749433: protein kinase C beta type-like isoform X1 [K19662; EC 2.7.11.13]
* prkcg (117745270): protein kinase C alpha type [K19663; EC 2.7.11.13]
* mcu (117743902): calcium uniporter protein, mitochondrial isoform X1 [K20858]
* fgf23 (117726382): fibroblast growth factor 23 [K22428]
* 117732755: fibroblast growth factor 23 [K22428]
* fgf21 (117748613): fibroblast growth factor 21 [K22429]
* fgf19 (117748550): fibroblast growth factor 19 [K22603]
* 117741882: sarcolipin [K22642]
* mst1 (117730789): hepatocyte growth factor-like protein [K23441]
* 117743218: calsequestrin 2 [K23445]
* casq2 (117750599): calsequestrin 2 [K23445]
* casq1a (117746703): calsequestrin 1 [K23468]
* casq1b (117747549): calsequestrin 1 [K23468]
